One subsystem of EMBL GEMs Tumebacillus flagellatus GST4, a genome-scale metabolic model of Tumebacillus flagellatus GST4: 10 reactions and 14 genes.
The model file names no subsystems; reactions are grouped by the subsystem or pathway that their identifiers have in BiGG, VMH, KEGG or MetaCyc, so a group may be only a fragment of its pathway.

reaction | equation | compartment | EC | gene rule | PMID
Histidinol-phosphatase | H2O + L-Histidinol phosphate => L-Histidinol + Phosphate | cytosol | 3.1.3.15 | WP_038084945.1 or WP_038093473.1 or WP_038094175.1 | -
Histidinol dehydrogenase | H2O + L-Histidinol + 2 NAD+ => 3 H+ + L-Histidine + 2 NADH | cytosol | 1.1.1.23 | WP_038093467.1 | -
Histidase r | L-Histidine => Ammonium + Urocanate | cytosol | 4.3.1.3 | WP_038087273.1 | -
Urocanase | H2O + Urocanate => 4-Imidazolone-5-propanoate | cytosol | 4.2.1.49 | WP_038087272.1 | -
1-(5-phosphoribosyl)-5-[(5-phosphoribosylamino)methylideneamino)imidazole-4-carboxamide isomerase | 1-(5-Phosphoribosyl)-5-[(5-phosphoribosylamino)methylideneamino]imidazole-4-carboxamide <=> 5-[(5-phospho-1-deoxyribulos-1-ylamino)methylideneamino]-1-(5-phosphoribosyl)imidazole-4-carboxamide | cytosol | 5.3.1.16 | WP_081857359.1 | -
Imidazole-glycerol-3-phosphate synthase | L-Glutamine + 5-[(5-phospho-1-deoxyribulos-1-ylamino)methylideneamino]-1-(5-phosphoribosyl)imidazole-4-carboxamide => 5-Amino-1-(5-Phospho-D-ribosyl)imidazole-4-carboxamide + D-erythro-1-(Imidazol-4-yl)glycerol 3-phosphate + L-Glutamate + H+ | cytosol | 4.1.3.- | WP_038093365.1 or (WP_038093364.1 and WP_038093365.1) | -
Imidazoleglycerol-phosphate dehydratase | D-erythro-1-(Imidazol-4-yl)glycerol 3-phosphate => H2O + 3-(Imidazol-4-yl)-2-oxopropyl phosphate | cytosol | 4.2.1.19 | WP_038093362.1 | -
Phosphoribosylpyrophosphate synthetase | ATP + Alpha-D-Ribose 5-phosphate <=> AMP + H+ + 5-Phospho-alpha-D-ribose 1-diphosphate | cytosol | 2.7.6.1 | WP_038088292.1 or WP_038093398.1 | -
ATP phosphoribosyltransferase | ATP + 5-Phospho-alpha-D-ribose 1-diphosphate => Diphosphate + 1-(5-Phosphoribosyl)-ATP | cytosol | 2.4.2.17 | WP_038093360.1 | -
Phosphoribosyl-ATP pyrophosphatase | H2O + 1-(5-Phosphoribosyl)-ATP => H+ + Diphosphate + 1-(5-Phosphoribosyl)-AMP | cytosol | 3.6.1.31 | WP_038093369.1 | -

Subsystem: Histidine metabolism